Phosphatidylglycerol biosynthesis in Weissella minor

Class: Phospholipid metabolism. Proteins placed by automatic annotation (unreviewed entries).

Sub-pathway: phosphatidylglycerol from CDP-diacylglycerol
Step 1 of 2: CDP-diacylglycerol--glycerol-3-phosphate 1-phosphatidyltransferase (EC 2.7.8.5). Genes: IV67_GL000208 (A0A0R2JHB2)
  a CDP-1,2-diacyl-sn-glycerol + sn-glycerol 3-phosphate = a 1,2-diacyl-sn-glycero-3-phospho-(1'-sn-glycero-3'-phosphate) + CMP + H(+) [RHEA:12593]
